Isoleucine, leucine, valine biosynthesis in Methanopyrus kandleri AV19

Genome GCF_000007185.1 (Euryarchaeota); 9 of 11 orthologous groups present.

- IlvB, Acetolactate synthase large subunit (COG0028; EC 2.2.1.6): MK_RS02110 (WP_158295884.1, 186 aa), MK_RS02400 (WP_011018818.1, 164 aa), MK_RS02825 (WP_148679532.1, 562 aa), MK_RS06595 (WP_011019604.1, 478 aa)
- IlvH, Acetolactate synthase small subunit (COG0440; EC 2.2.1.6): MK_RS02895 (WP_226988663.1, 159 aa)
- IlvC, Ketol-acid reductoisomerase (COG0059; EC 1.1.1.86): MK_RS04415 (WP_011019200.1, 326 aa)
- IlvD, Dihydroxyacid dehydratase (COG0129; EC 4.2.1.9): MK_RS06390 (WP_011019565.1, 549 aa)
- LeuA, Isopropylmalate synthase (COG0119; EC 2.3.3.13): MK_RS01435 (WP_011018647.1, 509 aa), MK_RS02100 (WP_011018761.1, 499 aa), MK_RS06455 (WP_011019577.1, 397 aa)
- LeuC, 3-isopropylmalate dehydratase large subunit (COG0065; EC 4.2.1.33): MK_RS06445 (WP_011019576.1, 402 aa), MK_RS07700 (WP_011019808.1, 418 aa)
- LeuD, 3-isopropylmalate dehydratase small subunit (COG0066; EC 4.2.1.33): MK_RS04155 (WP_011019150.1, 170 aa), MK_RS06435 (WP_011019574.1, 168 aa)
- IlvE, Branched-chain amino acid aminotransferase (COG0115; EC 2.6.1.42): MK_RS08660 (WP_011019995.1, 295 aa)
- AspB, Alanine aminotransferase (COG0436; EC 2.6.1.2): MK_RS05425 (WP_158295950.1, 376 aa)
Not found in this genome: IlvA (COG1171), TyrB (COG1448)
